A KEGG organism pathway
Organism: Croceimicrobium hydrocarbonivorans (Prokaryotes > Bacteria > Bacteroidota > Croceimicrobium)
The steps and any description are KEGG's general ones. This genome's genes are matched to them by orthology.

## Reaction sequence 1
1. L-Ornithine <=> L-Glutamate 5-semialdehyde. L-Ornithine + 2-Oxoglutarate <=> L-Glutamate 5-semialdehyde + L-Glutamate (R00667, EC 2.6.1.13). Catalysed by ornithine--oxo-acid transaminase: rocD (H4K34_15315).
2. L-Glutamate 5-semialdehyde <=> (S)-1-Pyrroline-5-carboxylate. L-Glutamate 5-semialdehyde <=> (S)-1-Pyrroline-5-carboxylate + H2O (R03314). Non-enzymatic.
3. (S)-1-Pyrroline-5-carboxylate <=> L-Proline. L-Proline + NAD+ <=> (S)-1-Pyrroline-5-carboxylate + NADH + H+ (R01248, EC 1.5.1.2). Catalysed by pyrroline-5-carboxylate reductase: H4K34_00065. Alternatively: L-Proline + NADP+ <=> (S)-1-Pyrroline-5-carboxylate + NADPH + H+ (R01251, EC 1.5.1.2). Catalysed by pyrroline-5-carboxylate reductase: H4K34_00065.
4. L-Proline => (S)-1-Pyrroline-5-carboxylate. L-Proline + Quinone <=> (S)-1-Pyrroline-5-carboxylate + Hydroquinone (R01253, EC 1.5.5.2). Catalysed by proline dehydrogenase: H4K34_05615.

## Reaction sequence 2
1. L-Glutamate => L-Glutamyl 5-phosphate. ATP + L-Glutamate <=> ADP + L-Glutamyl 5-phosphate (R00239, EC 2.7.2.11). Catalysed by glutamate 5-kinase: proB (H4K34_00060).
2. L-Glutamyl 5-phosphate => L-Glutamate 5-semialdehyde. L-Glutamate 5-semialdehyde + Orthophosphate + NADP+ <=> L-Glutamyl 5-phosphate + NADPH + H+ (R03313, EC 1.2.1.41). Catalysed by glutamate-5-semialdehyde dehydrogenase: H4K34_00055.
3. L-Glutamate 5-semialdehyde <=> (S)-1-Pyrroline-5-carboxylate. L-Glutamate 5-semialdehyde <=> (S)-1-Pyrroline-5-carboxylate + H2O (R03314). Non-enzymatic.
4. (S)-1-Pyrroline-5-carboxylate <=> L-Proline. Reaction R01251 (H4K34_00065), as in step 3 of reaction sequence 1.

## Reaction sequence 3 (genes listed for only part of it)
1. L-Arginine => Agmatine. L-Arginine <=> Agmatine + CO2 (R00566, EC 4.1.1.19). Catalysed by arginine decarboxylase: H4K34_05565.
2. Agmatine => Putrescine. Reaction R01157. No gene is listed for this step.
3. New starting compound: S-Adenosyl-L-methionine => S-Adenosylmethioninamine. S-Adenosyl-L-methionine + H+ <=> S-Adenosylmethioninamine + CO2 (R00178, EC 4.1.1.50). Catalysed by S-adenosylmethionine decarboxylase: H4K34_05135.
4. S-Adenosylmethioninamine + Putrescine => Spermidine. S-Adenosylmethioninamine + Putrescine <=> 5'-Methylthioadenosine + Spermidine (R01920, EC 2.5.1.16). Catalysed by spermidine synthase: H4K34_05130, H4K34_15765.

## Further reactions
* N4-Acetylaminobutanal => 4-Acetamidobutanoate. N4-Acetylaminobutanal + NAD+ + H2O <=> 4-Acetamidobutanoate + NADH + H+ (R05050, EC 1.2.1.3). Catalysed by aldehyde dehydrogenase (NAD+): H4K34_06805.
* L-Glutamate 5-semialdehyde => L-Glutamate. L-Glutamate 5-semialdehyde + NADP+ + H2O <=> L-Glutamate + NADPH + H+ (R13148, EC 1.2.1.88). Catalysed by 1-pyrroline-5-carboxylate dehydrogenase: pruA (H4K34_03665).
* L-Arginine => L-Ornithine. L-Arginine + H2O <=> L-Ornithine + Urea (R00551, EC 3.5.3.1). Catalysed by arginase: rocF (H4K34_00705).
* 4-Guanidinobutanamide => 4-Guanidinobutanoate. 4-Guanidinobutanamide + H2O <=> 4-Guanidinobutanoate + Ammonia (R03180, EC 3.5.1.4). Catalysed by amidase: H4K34_13800.
* 4-Aminobutyraldehyde => 4-Aminobutanoate. 4-Aminobutyraldehyde + NADP+ + H2O <=> 4-Aminobutanoate + NADPH + H+ (R01986, EC 1.2.1.3). Catalysed by aldehyde dehydrogenase (NAD+): H4K34_06805.
* 4-Aminobutyraldehyde => 4-Aminobutanoate. 4-Aminobutyraldehyde + NAD+ + H2O <=> 4-Aminobutanoate + NADH + H+ (R02549, EC 1.2.1.3). Catalysed by aldehyde dehydrogenase (NAD+): H4K34_06805.
* Putrescine => N-Acetylputrescine. Acetyl-CoA + Putrescine <=> CoA + N-Acetylputrescine (R01154, EC 2.3.1.57). Catalysed by diamine N-acetyltransferase: H4K34_14700.
* L-Glutamate 5-semialdehyde => L-Glutamate. L-Glutamate 5-semialdehyde + NAD+ + H2O <=> L-Glutamate + NADH + H+ (R00245, EC 1.2.1.88). Catalysed by 1-pyrroline-5-carboxylate dehydrogenase: pruA.
* (S)-1-Pyrroline-5-carboxylate => L-Glutamate. (S)-1-Pyrroline-5-carboxylate + NAD+ + 2 H2O <=> L-Glutamate + NADH + H+ (R00707, EC 1.2.1.88). Catalysed by 1-pyrroline-5-carboxylate dehydrogenase: pruA.
* L-1-Pyrroline-3-hydroxy-5-carboxylate => Hydroxyproline. Hydroxyproline + NAD+ <=> L-1-Pyrroline-3-hydroxy-5-carboxylate + NADH + H+ (R03291, EC 1.5.1.2). Catalysed by pyrroline-5-carboxylate reductase: H4K34_00065.
* L-1-Pyrroline-3-hydroxy-5-carboxylate => Hydroxyproline. Hydroxyproline + NADP+ <=> L-1-Pyrroline-3-hydroxy-5-carboxylate + NADPH + H+ (R03293, EC 1.5.1.2). Catalysed by pyrroline-5-carboxylate reductase: H4K34_00065.
* L-4-Hydroxyglutamate semialdehyde => L-erythro-4-Hydroxyglutamate. L-erythro-4-Hydroxyglutamate + NADH + H+ <=> L-4-Hydroxyglutamate semialdehyde + NAD+ + H2O (R05051, EC 1.2.1.88). Catalysed by 1-pyrroline-5-carboxylate dehydrogenase: pruA.
* L-erythro-4-Hydroxyglutamate => (4R)-4-Hydroxy-2-oxoglutarate. L-erythro-4-Hydroxyglutamate + 2-Oxoglutarate <=> (4R)-4-Hydroxy-2-oxoglutarate + L-Glutamate (R05052, EC 2.6.1.1). Catalysed by aspartate aminotransferase: H4K34_03145, H4K34_15085.
* L-1-Pyrroline-3-hydroxy-5-carboxylate => L-erythro-4-Hydroxyglutamate. L-1-Pyrroline-3-hydroxy-5-carboxylate + NAD+ + 2 H2O <=> L-erythro-4-Hydroxyglutamate + NADH + H+ (R04444, EC 1.2.1.88). Catalysed by 1-pyrroline-5-carboxylate dehydrogenase: pruA.
* L-1-Pyrroline-3-hydroxy-5-carboxylate => L-erythro-4-Hydroxyglutamate. L-1-Pyrroline-3-hydroxy-5-carboxylate + NADP+ + 2 H2O <=> L-erythro-4-Hydroxyglutamate + NADPH + H+ (R04445, EC 1.2.1.88). Catalysed by 1-pyrroline-5-carboxylate dehydrogenase: pruA.
* Peptide => L-Proline. Peptide + H2O <=> L-Proline + Peptide (R00135, EC 3.4.11.5). Catalysed by proline iminopeptidase: H4K34_09995.

This pathway is Arginine and proline metabolism - Croceimicrobium hydrocarbonivorans.
KEGG pathway chyd00330
Class: Metabolism > Amino acid metabolism

## Modules complete in this genome
* Proline biosynthesis, glutamate => proline (M00015)
* Proline degradation, proline => glutamate (M00970)
* Proline metabolism (M00972)
